LPS O-antigen biosynthesis in Legionella tucsonensis

Class: Bacterial outer membrane biogenesis. Proteins placed by automatic annotation (unreviewed entries).

Member: dTDP-4-dehydrorhamnose reductase (EC 1.1.1.133). Genes: Ltuc_0076 (A0A0W0ZSQ1)
  dTDP-beta-L-rhamnose + NADP(+) = dTDP-4-dehydro-beta-L-rhamnose + NADPH + H(+) [RHEA:21796]
